Pathway: Valine, leucine and isoleucine degradation - Caldimonas thermodepolymerans
KEGG pathway sthm00280
Organism: Caldimonas thermodepolymerans (Prokaryotes > Bacteria > Betaproteobacteria > Caldimonas)
Projected from a reference pathway through KEGG orthologs, so not all of it need apply to this organism.
Class: Metabolism > Amino acid metabolism

## Leucine degradation, leucine => acetoacetate + acetyl-CoA (module M00036, partly present)
Step 1: L-Leucine <=> 4-Methyl-2-oxopentanoate. L-Leucine + 2-Oxoglutarate <=> 4-Methyl-2-oxopentanoate + L-Glutamate (R01090, EC 2.6.1.42). Catalysed by branched-chain amino acid aminotransferase: IS481_16970.
Step 2: 4-Methyl-2-oxopentanoate + Enzyme N6-(lipoyl)lysine => [Dihydrolipoyllysine-residue (2-methylpropanoyl)transferase] S-(3-methylbutanoyl)dihydrolipoyllysine. Reaction R07601 then R07602. No gene is listed for this step.
Step 3: [Dihydrolipoyllysine-residue (2-methylpropanoyl)transferase] S-(3-methylbutanoyl)dihydrolipoyllysine => 3-Methylbutanoyl-CoA + Enzyme N6-(dihydrolipoyl)lysine. Reaction R04097. No gene is listed for this step.
Step 4: Enzyme N6-(dihydrolipoyl)lysine => Enzyme N6-(lipoyl)lysine. Enzyme N6-(dihydrolipoyl)lysine + NAD+ <=> Enzyme N6-(lipoyl)lysine + NADH + H+ (R07618, EC 1.8.1.4). Catalysed by dihydrolipoyl dehydrogenase: lpdA (IS481_07405), lpdA (IS481_10005).
Step 5: From the product of step 3: 3-Methylbutanoyl-CoA => 3-Methylcrotonyl-CoA. 3-Methylbutanoyl-CoA + FAD <=> 3-Methylcrotonyl-CoA + FADH2 (R04095, EC 1.3.8.4, 1.3.8.7). Catalysed by acyl-CoA dehydrogenase: IS481_17600, IS481_02915, IS481_03000, IS481_03005, IS481_08090; isovaleryl-CoA dehydrogenase: IS481_02710.
Step 6: 3-Methylcrotonyl-CoA => 3-Methylglutaconyl-CoA. ATP + 3-Methylcrotonyl-CoA + HCO3- <=> ADP + Orthophosphate + 3-Methylglutaconyl-CoA (R04138, EC 6.4.1.4). Catalysed by 3-methylcrotonyl-CoA carboxylase alpha subunit: IS481_03105; 3-methylcrotonyl-CoA carboxylase beta subunit: IS481_03095.
Step 7: 3-Methylglutaconyl-CoA <=> (S)-3-Hydroxy-3-methylglutaryl-CoA. (S)-3-Hydroxy-3-methylglutaryl-CoA <=> 3-Methylglutaconyl-CoA + H2O (R02085, EC 4.2.1.18). Catalysed by methylglutaconyl-CoA hydratase: IS481_03100.
Step 8: (S)-3-Hydroxy-3-methylglutaryl-CoA => Acetoacetate. (S)-3-Hydroxy-3-methylglutaryl-CoA <=> Acetyl-CoA + Acetoacetate (R01360, EC 4.1.3.4). Catalysed by hydroxymethylglutaryl-CoA lyase: IS481_03110.

## Further reactions
* (S)-2-Methylbutanoyl-CoA => 2-Methylbut-2-enoyl-CoA. (S)-2-Methylbutanoyl-CoA + Acceptor <=> 2-Methylbut-2-enoyl-CoA + Reduced acceptor (R03172, EC 1.3.8.1, 1.3.8.5, 1.3.8.7). Catalysed by butyryl-CoA dehydrogenase: IS481_02740; acyl-CoA dehydrogenase: IS481_17600, IS481_02915, IS481_03000, IS481_03005, IS481_08090; short-chain 2-methylacyl-CoA dehydrogenase: IS481_03160.
* 2-Methylbut-2-enoyl-CoA => (2S,3S)-3-Hydroxy-2-methylbutanoyl-CoA. (2S,3S)-3-Hydroxy-2-methylbutanoyl-CoA <=> 2-Methylbut-2-enoyl-CoA + H2O (R04204, EC 4.2.1.17). Catalysed by enoyl-CoA hydratase: IS481_04495.
* 2-Methylacetoacetyl-CoA => Propanoyl-CoA + Acetyl-CoA. Propanoyl-CoA + Acetyl-CoA <=> CoA + 2-Methylacetoacetyl-CoA (R00927, EC 2.3.1.16). Catalysed by acetyl-CoA acyltransferase: IS481_04280.
* Acetyl-CoA <=> Acetoacetyl-CoA. 2 Acetyl-CoA <=> CoA + Acetoacetyl-CoA (R00238, EC 2.3.1.16, 2.3.1.9). Catalysed by acetyl-CoA C-acetyltransferase: IS481_00290, IS481_02725, IS481_02835, IS481_03145, IS481_03150, IS481_04425, IS481_08635, IS481_09230, IS481_10345; acetyl-CoA acyltransferase: IS481_04280.
* 2-Methylpropanoyl-CoA => 2-Methylprop-2-enoyl-CoA. 2-Methylpropanoyl-CoA + Acceptor <=> 2-Methylprop-2-enoyl-CoA + Reduced acceptor (R02661, EC 1.3.8.1, 1.3.8.5, 1.3.8.7). Catalysed by butyryl-CoA dehydrogenase: IS481_02740; acyl-CoA dehydrogenase: IS481_17600, IS481_02915, IS481_03000, IS481_03005, IS481_08090; short-chain 2-methylacyl-CoA dehydrogenase: IS481_03160.
* 2-Methylprop-2-enoyl-CoA => (S)-3-Hydroxyisobutyryl-CoA. 2-Methylprop-2-enoyl-CoA + H2O <=> (S)-3-Hydroxyisobutyryl-CoA (R04224, EC 4.2.1.17). Catalysed by enoyl-CoA hydratase: IS481_04495.
* (S)-3-Hydroxyisobutyrate <=> (S)-Methylmalonate semialdehyde. (S)-3-Hydroxyisobutyrate + NAD+ <=> (S)-Methylmalonate semialdehyde + NADH + H+ (R05066, EC 1.1.1.31). Catalysed by 3-hydroxyisobutyrate dehydrogenase: IS481_17190.
* (S)-Methylmalonate semialdehyde => Methylmalonate. (S)-Methylmalonate semialdehyde + NAD+ + H2O <=> Methylmalonate + NADH + H+ (R03869, EC 1.2.1.3). Catalysed by aldehyde dehydrogenase (NAD+): IS481_04230.
* Methylmalonate => (R)-Methylmalonyl-CoA. Methylmalonate + CoA + ATP <=> (R)-Methylmalonyl-CoA + AMP + Diphosphate (R03383, EC 6.2.1.-). Catalysed by malonyl-CoA/methylmalonyl-CoA synthetase: IS481_13155.
* 3-Methylcrotonyl-CoA <=> 3-Hydroxyisovaleryl-CoA. 3-Hydroxyisovaleryl-CoA <=> 3-Methylcrotonyl-CoA + H2O (R04137, EC 4.2.1.17). Catalysed by enoyl-CoA hydratase: IS481_04495.
* Acetoacetate <=> Acetoacetyl-CoA. Succinyl-CoA + Acetoacetate <=> Succinate + Acetoacetyl-CoA (R00410, EC 2.8.3.5). Catalysed by 3-oxoacid CoA-transferase subunit A: IS481_11145; 3-oxoacid CoA-transferase subunit B: IS481_11140.
* Acetoacetate => Acetoacetyl-CoA. ATP + Acetoacetate + CoA <=> AMP + Diphosphate + Acetoacetyl-CoA (R01357, EC 6.2.1.16). Catalysed by acetoacetyl-CoA synthetase: IS481_08920.
* L-Valine <=> 3-Methyl-2-oxobutanoic acid. L-Valine + 2-Oxoglutarate <=> 3-Methyl-2-oxobutanoic acid + L-Glutamate (R01214, EC 2.6.1.42). Catalysed by branched-chain amino acid aminotransferase: IS481_16970.
* 2-Methyl-3-oxopropanoate => Propanoyl-CoA. 2-Methyl-3-oxopropanoate + CoA + NAD+ <=> Propanoyl-CoA + CO2 + NADH + H+ (R00922, EC 1.2.1.27). Catalysed by malonate-semialdehyde dehydrogenase (acetylating) / methylmalonate-semialdehyde dehydrogenase: IS481_17710.
* L-Isoleucine <=> (S)-3-Methyl-2-oxopentanoic acid. L-Isoleucine + 2-Oxoglutarate <=> (S)-3-Methyl-2-oxopentanoic acid + L-Glutamate (R02199, EC 2.6.1.42). Catalysed by branched-chain amino acid aminotransferase: IS481_16970.
* L-3-Aminoisobutanoate <=> (S)-Methylmalonate semialdehyde. L-Alanine + (S)-Methylmalonate semialdehyde <=> Pyruvate + L-3-Aminoisobutanoate (R04187, EC 2.6.1.18). Catalysed by beta-alanine--pyruvate transaminase: IS481_08260.
